beta-Alanine metabolism in unclassified Prevotella (metagenomic species pangenome msp_1350)
Subsystem of Gut microbiome atlas model msp_1350, a genome-scale metabolic model of unclassified Prevotella (metagenomic species pangenome msp_1350). It holds 3 reactions.
The model file names no subsystems; reactions are grouped by the subsystem or pathway that their identifiers have in BiGG, VMH, KEGG or MetaCyc, so a group may be only a fragment of its pathway.

reaction | equation | compartment | EC | gene rule | PMID
beta-Aminopropion aldehyde:NAD+ oxidoreductase | H2O + NAD + 3-Aminopropanal => NADH + 2 H+ + beta-Alanine | cytosol | 1.2.1.3 | - | -
(R)-Pantoate:beta-alanine ligase (AMP-forming) | ATP + beta-Alanine + Pantoate => PPi + AMP + PAN | cytosol | 6.3.2.1 | - | -
Propanoyl-CoA:(acceptor) 2,3-oxidoreductase | Acrylyl-CoA + FADH2 => FAD + Propionyl-CoA | cytosol | 1.3.99.3 | - | -